Organism: Aeromicrobium erythreum. Proteins placed by automatic annotation (unreviewed entries).

Sub-pathway: 1-deoxy-D-xylulose 5-phosphate from D-glyceraldehyde 3-phosphate and pyruvate
Step 1 of 1: 1-deoxy-D-xylulose-5-phosphate synthase (EC 2.2.1.7). Genes: dxs (AERYTH_09555, A0A0U4CAU0)
  D-glyceraldehyde 3-phosphate + pyruvate + H(+) = 1-deoxy-D-xylulose 5-phosphate + CO2 [RHEA:12605]

Pathway: 1-deoxy-D-xylulose 5-phosphate biosynthesis (metabolic intermediate biosynthesis) in Aeromicrobium erythreum.
